Colletotrichum somersetensis v1.0 (Colso1) CBS 131599
=====================================================

Carbohydrate-active enzymes of this genome, by CAZy family (JGI protein ids).
Taxonomy ID: 1500509
Lineage: cellular organisms; Eukaryota; Opisthokonta; Fungi; Dikarya; Ascomycota; saccharomyceta; Pezizomycotina; leotiomyceta; sordariomyceta; Sordariomycetes; Hypocreomycetidae; Glomerellales; Glomerellaceae; Colletotrichum; Colletotrichum graminicola species complex
PMID: 38940768
Glycoside Hydrolases (GH) in 332 proteins; GlycosylTransferases (GT) in 111 proteins; Polysaccharide Lyases (PL) in 22 proteins; Carbohydrate Esterases (CE) in 50 proteins; Auxiliary Activitys (AA) in 115 proteins; Carbohydrate-Binding Modules (CBM) in 91 proteins

GH1 (1): 370475
GH2 (7): 55008; 519722; 576622; 622090; 471560; 536666; 607909
GH3 (19): 547619; 515741; 575708; 577775; 503082; 487668; 349950; 512473; 478142; 28004; 576311; 531944; 611046; 78889; 500892; 620842; 497080; 472691; 524821
GH5 (13): 618735; 557759; 548082; 470647; 632041; 516104; 502674; 472412; 556524; 612116; 538155; 371994; 523738
GH6 (2): 519631; 483521
GH7 (4): 621328; 470611; 463254; 299992
GH7+CBM1 (1): 121158
GH10 (8): 537032; 461064; 566174; 480306; 588676; 569104; 563688; 478046
GH10+CBM1 (2): 519452; 366799
GH11 (5): 569362; 611645; 621114; 567482; 619599
GH11+CBM1 (1): 617774
GH12 (6): 513258; 569877; 471011; 182852; 122897; 534019
GH13 (9): 487618; 430616; 548301; 548163; 474255; 601247; 544216; 562328; 568311
GH13+CBM20 (1): 561477
GH13+GH133 (1): 632769
GH13+GT5 (3): 94086; 594641; 289216
GH15 (1): 472760
GH15+CBM20 (2): 302102; 137305
GH16 (22): 267001; 623742; 266175; 510641; 495313; 543080; 569329; 606008; 501058; 81170; 614167; 53241; 614086; 600110; 565555; 329980; 524084; 627541; 595749; 197799; 511013; 591916
GH17 (7): 532071; 617710; 560974; 553854; 567143; 391470; 547713
GH18 (14): 585481; 272130; 482554; 631473; 485182; 485593; 559136; 587537; 477071; 472839; 423586; 29461; 543189; 483350
GH18+CBM18 (2): 564320; 581608
GH18+CBM18+CBM18 (1): 334197
GH20 (3): 621814; 541469; 579972
GH27 (3): 594463; 535960; 535583
GH27+CBMnc (1): 620711
GH28 (8): 600266; 522290; 554150; 522325; 506677; 28470; 590703; 30874
GH29 (2): 546191; 580615
GH30 (3): 498214; 572885; 516408
GH31 (7): 496552; 584958; 588054; 632145; 586579; 623307; 336981
GH32 (3): 555479; 576337; 556791
GH33 (1): 257461
GH35 (6): 555170; 581335; 553121; 190879; 630752; 554963
GH36 (2): 551872; 568533
GH37 (2): 630555; 166156
GH38 (2): 606620; 461481
GH39 (1): 576961
GH43 (10): 552540; 559332; 554043; 612898; 549246; 133935; 599057; 560801; 568671; 480027
GH43+CBM35 (3): 595768; 612643; 36439
GH43+CBM6 (1): 587988
GH43+CBM91 (4): 614959; 534498; 467809; 603162
GH43+GH43 (1): 606407
GH45 (3): 332349; 540106; 356634
GH47 (12): 552190; 608947; 550652; 361035; 551668; 547310; 318289; 482806; 552671; 636047; 564185; 529775
GH51 (2): 633085; 170687
GH53 (2): 469213; 630089
GH54+CBM42 (1): 514247
GH55 (8): 543871; 469678; 627521; 473619; 544520; 485425; 465892; 546610
GH62 (1): 554756
GH62+CBM1 (1): 579737
GH63 (1): 549890
GH64 (1): 556231
GH65+CBM32 (1): 614138
GH67 (1): 461226
GH71 (5): 587563; 447054; 548886; 629758; 559231
GH71+CBM24+CBM24 (1): 540891
GH71+CBM24+CBM24+CBM24 (1): 588081
GH71+CBM24+CBM24+CBM24+CBM24 (2): 620316; 620708
GH72 (4): 540284; 576905; 464368; 56416
GH72+CBM43 (2): 313183; 513713
GH74 (1): 636886
GH74+CBM1 (1): 587363
GH75 (1): 519436
GH76 (8): 13892; 185641; 60370; 54127; 634933; 464595; 608768; 527142
GH78 (5): 579523; 551014; 552455; 476514; 425323
GH79 (4): 466245; 560320; 566189; 616248
GH81 (2): 586498; 291087
GH88 (1): 523937
GH92 (6): 454081; 554271; 457474; 478150; 537848; 489117
GH93 (4): 608383; 617317; 560858; 518745
GH95 (2): 23191; 610855
GH105 (5): 581354; 551979; 517283; 555405; 555826
GH106 (1): 517931
GH114 (1): 574119
GH115 (2): 531773; 634753
GH125 (3): 489113; 558393; 522504
GH127 (1): 162942
GH128 (6): 150967; 509023; 561142; 561650; 635192; 561589
GH131 (2): 377232; 580931
GH132 (2): 195635; 167331
GH139 (1): 611068
GH146 (1): 580418
GH152 (1): 563257
GH154 (2): 572992; 585071
GH172 (1): 159499
GHnc (9): 618446; 457122; 541185; 631371; 490653; 348433; 550418; 510247; 461897
GT1 (14): 568722; 476546; 631933; 612838; 398; 636140; 558931; 264095; 47453; 558028; 469955; 326217; 22216; 79187
GT2 (17): 611884; 182904; 496926; 554551; 528764; 608569; 480599; 431318; 470001; 625194; 560832; 302787; 559756; 337235; 493598; 305401; 19365
GT3 (1): 477386
GT4 (5): 481504; 357734; 552129; 517344; 544351
GT8 (5): 554037; 598039; 553262; 550755; 594124
GT15 (4): 625238; 19572; 515106; 559293
GT17 (2): 550211; 166248
GT20 (3): 538578; 317915; 631995
GT21 (1): 575588
GT22 (4): 809; 561816; 557713; 597745
GT24 (1): 630795
GT31 (2): 159561; 480723
GT32 (9): 570937; 617435; 485812; 539014; 444002; 527501; 584178; 601216; 470580
GT33 (1): 629891
GT34 (2): 266200; 517381
GT35 (1): 535638
GT39 (3): 154396; 463714; 500487
GT41 (1): 464776
GT48 (1): 263230
GT50 (1): 523919
GT57 (2): 593878; 587058
GT58 (1): 545963
GT59 (1): 553992
GT61 (1): 554989
GT62 (3): 461574; 248347; 554505
GT66 (1): 499741
GT69 (4): 597507; 632593; 585404; 635944
GT71 (4): 471600; 522606; 560928; 562523
GT76 (1): 473124
GT90 (5): 553806; 583915; 143056; 632651; 376944
GTnc (7): 555857; 606208; 349882; 459417; 542525; 468454; 146429
PL1 (8): 448289; 620527; 500875; 632054; 625020; 567333; 562825; 583314
PL3 (4): 476534; 448085; 531252; 475857
PL4 (3): 633840; 488632; 634279
PL9 (1): 606773
PL20 (2): 597598; 60538
PL26 (1): 554490
PL27 (1): 84982
PL35 (1): 571535
PL42 (1): 586812
CE1 (5): 549638; 511717; 475805; 578973; 582480
CE1+CBM1 (1): 522649
CE3 (1): 571592
CE4 (6): 525013; 558424; 477290; 476737; 614777; 504483
CE4+CBM18+CBM18 (1): 458310
CE5 (11): 614647; 456274; 546184; 575710; 554279; 427406; 630390; 461042; 461091; 533259; 607471
CE5+CBM24+CBM24 (2): 535467; 584960
CE8 (3): 534220; 30851; 468209
CE9 (1): 568063
CE12 (4): 456630; 543198; 467372; 465556
CE15 (1): 52542
CE16 (3): 481819; 216956; 601096
CEnc (5): 444943; 524040; 474654; 48251; 574699
CEnc+CBM1 (1): 606805
AA1 (18): 556750; 477134; 548696; 636531; 612463; 561185; 276842; 623603; 591621; 602967; 496827; 600131; 477179; 323705; 260277; 274513; 481650; 480772
AA2 (6): 457146; 529814; 607369; 112479; 471683; 500516
AA3 (36): 564529; 557426; 627430; 537896; 596721; 505453; 562252; 618357; 467438; 109731; 581519; 485807; 547894; 593698; 569228; 624475; 606760; 589009; 610633; 616191; 513269; 476330; 467960; 591863; 593443; 524933; 629324; 499892; 471956; 286210; 550364; 467350; 618462; 324076; 601789; 490905
AA4 (2): 479576; 523938
AA5 (3): 590159; 197681; 571534
AA6 (1): 542385
AA7 (2): 593409; 603230
AA8 (1): 592536
AA8+AA12 (1): 586919
AA8+AA3 (2): 609961; 603244
AA8+AA3+CBM1 (1): 508885
AA9 (22): 556518; 436006; 557655; 555201; 500382; 442256; 592284; 600646; 528742; 503749; 476219; 611636; 624385; 603605; 424410; 377461; 561579; 465787; 545778; 608517; 598885; 612940
AA9+CBM1 (7): 556178; 622579; 604793; 576156; 598855; 622673; 37424
AA9+CBM18 (1): 218405
AA11 (3): 153993; 461836; 13650
AA12 (2): 533763; 555163
AA13+CBM20 (1): 548850
AA16 (2): 543062; 467368
CBM1 (1): 602845
CBM1+GH5 (2): 504744; 614698
CBM1+GH6 (1): 312987
CBM18+CBM18 (2): 558462; 635333
CBM18+CBM18+CE4 (1): 229378
CBM18+CBM18+GH18 (4): 623931; 460365; 86953; 469356
CBM18+CE4 (2): 420841; 472956
CBM18+CE4+CBM18+CBM18 (1): 588203
CBM18+CE4+CBM18+CBM18+CBM18 (1): 598786
CBM18+GH16 (1): 19938
CBM18+GH18 (2): 555915; 623236
CBM21 (1): 539818
CBM35+GH26 (1): 635909
CBM48 (1): 560842
CBM48+GH13 (1): 153898
CBM50 (7): 546989; 559553; 304788; 52086; 500396; 597530; 95131
CBM50+CBM18+GH18 (1): 629047
CBM50+CBM50 (6): 525886; 526139; 566395; 313704; 613203; 608932
CBM50+CBM50+CBM50 (3): 431655; 567249; 507767
CBM50+CBM50+CBM50+CBM50+CBM50 (1): 573814
CBM50+CBM50+CBM50+CBM50+CBM50+CBM50 (1): 506361
CBM50+CBM50+GH18+CBM24 (1): 589389
CBM63 (2): 635532; 465176
CBMnc (1): 608304